Pinene, camphor and geraniol degradation - Tsukamurella tyrosinosolvens
KEGG pathway tsm00907
Organism: Tsukamurella tyrosinosolvens (Prokaryotes > Bacteria > Actinomycetota > Tsukamurella)
Derived from the reference map by orthology, which does not show that the pathway is active here.
Class: Metabolism > Metabolism of terpenoids and polyketides

## Reactions
- 7-Methyl-3-oxo-6-octenoyl-CoA => 5-Methylhex-4-enoyl-CoA. 7-Methyl-3-oxo-6-octenoyl-CoA + CoA <=> 5-Methylhex-4-enoyl-CoA + Acetyl-CoA (R08091, EC 2.3.1.16). Catalysed by acetyl-CoA acyltransferase: ASU32_09160, ASU32_21785, ASU32_21835, ASU32_23230.
- (2E)-5-Methylhexa-2,4-dienoyl-CoA => 3-Hydroxy-5-methylhex-4-enoyl-CoA. (2E)-5-Methylhexa-2,4-dienoyl-CoA + H2O <=> 3-Hydroxy-5-methylhex-4-enoyl-CoA (R08093, EC 4.2.1.17). Catalysed by enoyl-CoA hydratase: ASU32_16600; 3-hydroxyacyl-CoA dehydrogenase / enoyl-CoA hydratase / 3-hydroxybutyryl-CoA epimerase: ASU32_01915, ASU32_23720.
- 3-Hydroxy-5-methylhex-4-enoyl-CoA => 5-Methyl-3-oxo-4-hexenoyl-CoA. 3-Hydroxy-5-methylhex-4-enoyl-CoA + NAD+ <=> 5-Methyl-3-oxo-4-hexenoyl-CoA + NADH + H+ (R08094, EC 1.1.1.35). Catalysed by 3-hydroxyacyl-CoA dehydrogenase / enoyl-CoA hydratase / 3-hydroxybutyryl-CoA epimerase: ASU32_01915, ASU32_23720.
- 5-Methyl-3-oxo-4-hexenoyl-CoA => 3-Methylcrotonyl-CoA. 5-Methyl-3-oxo-4-hexenoyl-CoA + CoA <=> 3-Methylcrotonyl-CoA + Acetyl-CoA (R08095, EC 2.3.1.16). Catalysed by acetyl-CoA acyltransferase: ASU32_09160, ASU32_21785, ASU32_21835, ASU32_23230.
- cis-2-Methyl-5-isopropylhexa-2,5-dienoyl-CoA => 3-Hydroxy-2,6-dimethyl-5-methylene-heptanoyl-CoA. cis-2-Methyl-5-isopropylhexa-2,5-dienoyl-CoA + H2O <=> 3-Hydroxy-2,6-dimethyl-5-methylene-heptanoyl-CoA (R06411, EC 4.2.1.17). Catalysed by enoyl-CoA hydratase: ASU32_16600; 3-hydroxyacyl-CoA dehydrogenase / enoyl-CoA hydratase / 3-hydroxybutyryl-CoA epimerase: ASU32_01915, ASU32_23720.
- trans-2-Methyl-5-isopropylhexa-2,5-dienoyl-CoA => 3-Hydroxy-2,6-dimethyl-5-methylene-heptanoyl-CoA. trans-2-Methyl-5-isopropylhexa-2,5-dienoyl-CoA + H2O <=> 3-Hydroxy-2,6-dimethyl-5-methylene-heptanoyl-CoA (R06412, EC 4.2.1.17). Catalysed by enoyl-CoA hydratase: ASU32_16600; 3-hydroxyacyl-CoA dehydrogenase / enoyl-CoA hydratase / 3-hydroxybutyryl-CoA epimerase: ASU32_01915, ASU32_23720.
- Links (R)-(+)-Citronellal and Citronellate. (R)-(+)-Citronellal + NAD+ + H2O <=> Citronellate + NADH + H+ (R08087, EC 1.2.1.-). Catalysed by citronellol/citronellal dehydrogenase: ASU32_04060.
- Links (S)-(-)-Citronellal and Citronellate. (S)-(-)-Citronellal + NAD+ + H2O <=> Citronellate + NADH + H+ (R08096, EC 1.2.1.-). Catalysed by citronellol/citronellal dehydrogenase: ASU32_04060.
- Links beta-Citronellol and (R)-(+)-Citronellal. beta-Citronellol + NAD+ <=> (R)-(+)-Citronellal + NADH + H+ (R10125, EC 1.1.1.-). Catalysed by citronellol/citronellal dehydrogenase: ASU32_04060.
- Links (-)-Citronellol and (S)-(-)-Citronellal. (-)-Citronellol + NAD+ <=> (S)-(-)-Citronellal + NADH + H+ (R10126, EC 1.1.1.-). Catalysed by citronellol/citronellal dehydrogenase: ASU32_04060.
